MapMan bin: Protein biosynthesis > mRNA quality control > NMD Nonsense-Mediated Decay > co-effector protein (UPF2)
Species: Avicennia marina
Database: MapMan bin assignment (PLAZA 5.0)
Identifier: 17.3.2.4
Parent bin: Protein biosynthesis > mRNA quality control > NMD Nonsense-Mediated Decay

Genes assigned to this bin (1):
- MSTRG.9355
